Lipoprotein biosynthesis (signal peptide cleavage) in Neobacillus bataviensis LMG 21833

Class: Protein modification. Proteins placed by automatic annotation (unreviewed entries).

Other members. Genes: lspA (BABA_05366, K6DQ45), lspA (BABA_16472, K6DZN6)
